Organism: Zea mays CML322
Source: MaizeGDB_E2P2_CML322 E2P2 pathway table (computationally predicted pathway/genome database)

Reaction steps:
1. S-adenosyl-L-methionine + (E)-caffeoyl-CoA => H+ + feruloyl-CoA + S-adenosyl-L-homocysteine (EC 2.1.1.104)
   enzyme: caffeoyl-CoA O-methyltransferase, encoded by Zm00025ab104920, Zm00025ab206950, Zm00025ab206960, Zm00025ab273800, Zm00025ab283140, Zm00025ab389710, Zm00025ab432910
2. feruloyl-CoA + 2-oxoglutarate + dioxygen => 6'-hydroxyferuloyl-CoA + succinate + CO2 (EC 1.14.11)
   no enzyme is linked to this step in the database
3. 6'-hydroxyferuloyl-CoA => scopoletin + coenzyme A (spontaneous)

Genes (7): Zm00025ab104920, Zm00025ab206950, Zm00025ab206960, Zm00025ab273800, Zm00025ab283140, Zm00025ab389710, Zm00025ab432910

The pathway described above is: scopoletin biosynthesis

Identifier: PWY-6792
Pathway class: Coumarins Biosynthesis
Linked pathways: (E)-caffeoyl-CoA -> phenylpropanoid biosynthesis
Evidence in the reference record: experimental
References: PMID 18547395

Summary (from the reference record of this pathway):
Scopoletin (7-hydroxy-6-methoxy coumarin) is a hydroxycoumarin. It is found in a number of plant species including Arabidopsis, cassava, sweet potato, sunflower, cotton and tobacco [PMID 19004461, 18547395]. Scopoletin is thought to be involved in plant defense responses. In tobacco, accumulation of scopoletin was shown to strongly correlate with tobacco mosaic virus-induced localized acquired resistance [PMID 12060240]. Scopoletin was indicated to have many pharmacological effects as well, such as antidepressant [PMID 20599906], anti-arthritic [PMID 21078410], anti-gastro-esophageal inflammatory [PMID 21163341], potential in ameliorate insulin resistance [PMID 20886413], and potential in treatment of hypertriglyceridemia [PMID 17786283]. In addition, it was also shown to have antitermite activity [PMID 20563628]. The biosynthesis pathway leading to scopoletin in plants is still largely unclear. Genetic and biochemical evidence in Arabidopsis supports that, in this plant, scopoletin is derived from feruloyl-CoA, not ferulate [PMID 18547395] as previously thought. A 2-oxoglutarate-dependent dioxygenase is responsible for the ortho-hydroxylation of feruloyl-CoA, an important branch point from lignin biosynthesis. Ortho-hydroxylation of the feruloyl-CoA aromatic ring is followed by trans-cis isomerization of the side chain, and subsequent lactonization to close the ring and yield scopoletin. The mechanism of the E-Z isomerization step in the biosynthesis of coumarins varies between genera or even species, for being either light-dependent photoisomerization or light-independent enzyme catalyzed isomerization [PMID 19004461]. It is not clear what mechanism is involved in the above depicted scopoletin biosynthesis pathway in Arabidopsis.
